Chitobiose Degradation (PW491781)

Organism: Fusobacterium periodonticum 1_1_41FAA
Category: Metabolic
Propagated by homology from PW002042

Summary:
Diacetylchitobiose (also known as N,N'-diacetylchitobiose and chitobiose) is a sole source of carbon for E.coli. PTS system mannitol-specific EIICBA component facilitates the imports of diacetylchitobiose as well as the phosphorylation to diacetylchitobiose 6'-phosphate. Later on, diacetylchitobiose 6'-phosphate is hydrolyzed to N-monoacetylchitobiose 6'-phosphate, which also produce acetic acid. N-monoacetylchitobiose 6'-phosphate undergoes further hydrolyzation to form N-Acetyl-D-Glucosamine 6-Phosphate and glucosamine by monoacetylchitobiose-6-phosphate hydrolase.

Genes in the diagram:
HMPREF0400_01289, HMPREF0400_01797, HMPREF0400_02053, HMPREF0400_01429

Compounds and other labels in the diagram:
Acetic acid; Diacetylchitobiose; Diacetylchitobiose-6-phosphate; Glucosamine; N'-monoacetylchitobiose-6'-phosphate; N-Acetyl-D-Glucosamine 6-Phosphate; Water